Biosynthesis of various siderophores - Corynebacterium renale
KEGG pathway crl00975
Organism: Corynebacterium renale (Prokaryotes > Bacteria > Actinomycetota > Corynebacterium)
Derived from the reference map by orthology, which does not show that the pathway is active here.
Class: Metabolism > Biosynthesis of other secondary metabolites

Reactions:
- Cadaverine + FADH2 + Oxygen <=> N-Hydroxycadaverine + FAD + H2O (R13598, EC 1.14.13.-). Catalysed by putrescine/cadaverine/1,3-diaminopropane N-hydroxylase: iucD (NCTC7448_00161).
